One subsystem of AGORA2 Streptococcus australis ATCC 700641, a genome-scale metabolic model of Streptococcus australis ATCC 700641, version 2.01: 5 reactions and 6 genes.

- Coproporphyrinogen III + 2 H+ + O2 → 2 CO2 + 2 H2O + Protoporphyrinogen IX in the cytosol. Coproporphyrinogen Oxidase (O2 Required) (EC 1.3.3.3), encoded by g.3629.peg.1442.
- L-Glutamate 1-semialdehyde ⇌ 5-Amino-4-oxopentanoate in the cytosol. glutamate-1-semialdehyde aminotransferase (EC 5.4.3.8), encoded by g.3629.peg.1142.
- 2 5-Amino-4-oxopentanoate → 2 H2O + H+ + Porphobilinogen in the cytosol. Porphobilinogen Synthase (EC 4.2.1.24), encoded by g.3629.peg.1708.
- H2O + 4 Porphobilinogen → Hydroxymethylbilane + 4 Ammonium in the cytosol. Hydroxymethylbilane Synthase (EC 2.5.1.61, 4.3.1.8), encoded by g.3629.peg.1432.
- Hydroxymethylbilane → H2O + Uroporphyrinogen III in the cytosol. Uroporphyrinogen-Iii Synthase (EC 4.2.1.75), encoded by g.3629.peg.1829 or g.3629.peg.1327.

Subsystem: Heme synthesis